Organism: Prevotella corporis DSM 18810 = JCM 8529
Category: Metabolite Pathway / Metabolic
Propagated by homology from SMP0000974

## Description
The biosynthesis of isoprenoids starts with a D-glyceraldehyde 3-phosphate interacting with a hydrogen ion through a 1-deoxyxylulose-5-phosphate synthase resulting in a carbon dioxide and 1-Deoxy-D-xylulose. The latter compound then interacts with a hydrogen ion through a NADPH driven 1-deoxy-D-xylulose 5-phosphate reductoisomerase resulting in a NADP and a 2-C-methyl-D-erythritol 4-phosphate. The latter compound then interacts with a cytidine triphosphate and a hydrogen ion through a 4-diphosphocytidyl-2C-methyl-D-erythritol synthase resulting in a pyrophosphate and a 4-(cytidine 5'-diphospho)-2-C-methyl-D-erythritol. The latter compound is then phosphorylated through an ATP driven 4-diphosphocytidyl-2-C-methylerythritol kinase resulting in a release of an ADP, a hydrogen ion and a 2-phospho-4-(cytidine 5'-diphospho)-2-C-methyl-D-erythritol. The latter compound then interacts with a 2C-methyl-D-erythritol 2,4-cyclodiphosphate synthase resulting in the release of a 2-C-methyl-D-erythritol-2,4-cyclodiphosphate resulting in the release of a cytidine monophosphate and 2-C-methyl-D-erythritol-2,4-cyclodiphosphate. The latter compound then interacts with a reduced flavodoxin through a 1-hydroxy-2-methyl-2-(E)-butenyl 4-diphosphate synthase resulting in the release of a water molecule, a hydrogen ion, an oxidized flavodoxin and a 1-hydroxy-2-methyl-2-(E)-butenyl 4-diphosphate. The compound 1-hydroxy-2-methyl-2-(E)-butenyl 4-diphosphate can interact with an NADPH,a hydrogen ion through a 1-hydroxy-2-methyl-2-(E)-butenyl 4-diphosphate reductase resulting in a NADP, a water molecule and either a Dimethylallylpyrophosphate or a Isopentenyl pyrophosphate. These two last compounds can be are isomers that can be produced through a isopentenyl diphosphate isomerase. Dimethylallylpyrophosphate interacts with the isopentenyl pyrophosphate through a geranyl diphosphate synthase / farnesyl diphosphate synthase resulting in a pyrophosphate and a geranyl--PP. The latter compound interacts with a Isopentenyl pyrophosphate through a geranyl diphosphate synthase / farnesyl diphosphate synthase resulting in the release of a pyrophosphate and a farnesyl pyrophosphate. The latter compound interacts with isopentenyl pyrophosphate either through a undecaprenyl diphosphate synthase resulting in a release of a pyrophosphate and a di-trans,octa-cis-undecaprenyl diphosphate or through a octaprenyl diphosphate synthase resulting in a pyrophosphate and an octaprenyl diphosphate

## Compounds and other labels in the diagram
1-Deoxy-D-xylulose 5-phosphate; 1-hydroxy-2-methyl-2-(E)-butenyl 4-diphosphate;  2-C-Methyl-D-erythritol-2,4-cyclodiphosphate; 2-C-methyl-D-erythritol 4-phosphate; 2-phospho-4-(cytidine 5'-diphospho)-2-C-methyl-D-erythritol; 4-(cytidine 5'-diphospho)-2-C-methyl-D-erythritol; 4Fe-4S; Adenosine diphosphate; Adenosine triphosphate; an oxidized flavodoxin; Antigen; a reduced flavodoxin; Carbon dioxide; Cobalt; Cytidine monophosphate; Cytidine triphosphate; D-Glyceraldehyde 3-phosphate; di-trans,octa-cis-undecaprenyl diphosphate; Dimethylallylpyrophosphate; FAD; Farnesyl pyrophosphate; Geranyl-PP; Hydrogen Ion; Isopentenyl pyrophosphate; Magnesium; Manganese; NADH; NADP; NADPH; Octaprenyl diphosphate; Pyrophosphate; Water; Zinc (II) ion

Pathway: Secondary Metabolites: Methylerythritol Phosphate and Polyisoprenoid Biosynthesis (SMP0645140)